Organism: Thermoflexus hugenholtzii, genome GCF_018771565.1 (Chloroflexota); 10 of 16 orthologous groups of one pathway present.

- RsmA, 16S rRNA A1518 and A1519 N6-dimethyltransferase RsmA/KsgA/DIM1 (COG0030; EC 2.1.1.182): KNN16_RS13170 (WP_303897477.1, 293 aa), KNN16_RS13475 (WP_303897575.1, 210 aa)
- RsmB, 16S rRNA C967 or C1407 C5-methylase, RsmB/RsmF family (COG0144; EC 2.1.1.176): KNN16_RS01765 (WP_303898343.1, 461 aa), KNN16_RS02175 (WP_303898457.1, 460 aa)
- RsmC, 16S rRNA G1207 or 23S rRNA G1835 methylase RsmC/RlmG (COG2813; EC 2.1.1.172;EC 2.1.1.174): KNN16_RS12015 (WP_303897165.1, 391 aa)
- RsmD, 16S rRNA G966 N2-methylase RsmD (COG0742; EC 2.1.1.171): KNN16_RS03385 (WP_303898807.1, 186 aa)
- RsmG, 16S rRNA G527 N7-methylase RsmG (COG0357; EC 2.1.1.170): KNN16_RS08365 (WP_299288064.1, 247 aa)
- RmsH, 16S rRNA C1402 N4-methylase RsmH (COG0275; EC 2.1.1.199): KNN16_RS01985 (WP_299285892.1, 314 aa)
- RsmI, 16S rRNA C1402 (ribose-2'-O) methylase RsmI (COG0313; EC 2.1.1.198): KNN16_RS13405 (WP_303897551.1, 280 aa)
- RimM, 16S rRNA maturation factor RimM (COG0806): KNN16_RS00420 (WP_299282349.1, 175 aa)
- RsuA, 16S rRNA U516 or 23S rRNA U2605 pseudouridylate synthase RsuA (COG1187; EC 5.4.99.19): KNN16_RS08045 (WP_303896249.1, 257 aa)
- YbeY, 16S rRNA maturation RNase YbeY (COG0319): KNN16_RS04565 (WP_299284130.1, 162 aa)
Not found in this genome: RsmE (COG1385), IMP4 (COG2136), Nop10 (COG2260), Tsr3 (COG2042), GAR1 (COG3277), RlmE (COG0293)

Pathway or system: 16S rRNA modification.
